Photosynthesis > photophosphorylation > photosystem II > PS-II complex > reaction center complex > component CP43/PsbC
Ceratophyllum demersum, MapMan bin assignment (PLAZA 5.0)

Identifier: 1.1.1.2.1.4
Parent bin: Photosynthesis > photophosphorylation > photosystem II > PS-II complex > reaction center complex

Genes assigned to this bin (1):
- CDE08G0381
